DNA replication in Novosphingobium barchaimii LL02

Class: Genetic information processing. Proteins placed by automatic annotation (unreviewed entries).

Member: ribonucleoside-diphosphate reductase (EC 1.17.4.1). Genes: V474_19475 (A0A0J7XU83), V474_18610 (A0A0J7XVF7)
  a 2'-deoxyribonucleoside 5'-diphosphate + [thioredoxin]-disulfide + H2O = a ribonucleoside 5'-diphosphate + [thioredoxin]-dithiol [RHEA:23252]
